# Coenzyme metabolism > FMN/FAD biosynthesis > lumazine synthase (RibE)

Organism: Marchantia polymorpha
Source: MapMan bin assignment (MapMan store resource 538)

Genes assigned to this bin (1):
- mapoly0120s0006

Identifier: 7.10.7
Parent bin: Coenzyme metabolism > FMN/FAD biosynthesis
